Fatty acid biosynthesis in Methyloversatilis universalis FAM5

Class: Lipid metabolism. Proteins placed by automatic annotation (unreviewed entries).

Member: enoyl-[acyl-carrier-protein] reductase (NADH) (EC 1.3.1.9). Genes: METUNv1_02776 (F5REQ1), METUNv1_03451 (F5RG56)
  a 2,3-saturated acyl-[ACP] + NAD(+) = a (2E)-enoyl-[ACP] + NADH + H(+) [RHEA:10240]
Member: beta-ketoacyl-[acyl-carrier-protein] synthase III (EC 2.3.1.180). Genes: fabH (METUNv1_00618, F5R8Q3)
  malonyl-[ACP] + acetyl-CoA + H(+) = 3-oxobutanoyl-[ACP] + CO2 + CoA [RHEA:12080]
Member: 3-oxoacyl-[acyl-carrier-protein] reductase (EC 1.1.1.100). Genes: METUNv1_00620 (F5R8Q5)
  a (3R)-hydroxyacyl-[ACP] + NADP(+) = a 3-oxoacyl-[ACP] + NADPH + H(+) [RHEA:17397]
Member: beta-ketoacyl-[acyl-carrier-protein] synthase I (EC 2.3.1.41); beta-ketoacyl-[acyl-carrier-protein] synthase II (EC 2.3.1.179). Genes: METUNv1_00622 (F5R8Q7)
  a fatty acyl-[ACP] + malonyl-[ACP] + H(+) = a 3-oxoacyl-[ACP] + holo-[ACP] + CO2 [RHEA:22836]
  (9Z)-hexadecenoyl-[ACP] + malonyl-[ACP] + H(+) = 3-oxo-(11Z)-octadecenoyl-[ACP] + holo-[ACP] + CO2 [RHEA:55040]
Other members. Genes: acpP (METUNv1_00621, F5R8Q6), METUNv1_02082 (F5RCS7)
